MapMan bin: Chromatin organisation > post-translational histone modification > PRC1 bifunctional histone ubiquitination and methylation reader complex > associated factors > methylation reader (Alfin)
Species: Vaccinium macrocarpon
Database: MapMan bin assignment (PLAZA 5.0)
Identifier: 12.3.6.2.2
Parent bin: Chromatin organisation > post-translational histone modification > PRC1 bifunctional histone ubiquitination and methylation reader complex > associated factors

Genes assigned to this bin (7):
- vmacro01626
- vmacro06309
- vmacro06964
- vmacro10039
- vmacro19818
- vmacro20284
- vmacro22215
